Organism: Homo sapiens

Components:
HTRA4 (Serine protease HTRA4, UniProt P83105)
OTUD4 (OTU domain-containing protein 4, UniProt Q01804)
TTC28 (Tetratricopeptide repeat protein 28, UniProt Q96AY4)

hu.MAP: huMAP3_01931.1
Evidence: machine learning method evidence used in automatic assertion (ECO:0008004)

Complex: Predicted complex HTRA4-OTUD4-TTC28
Complex Portal accession: CPX-11945